Valine, leucine, and isoleucine metabolism in Leptospira broomii serovar Hurstbridge str 5399
Subsystem of EMBL GEMs Leptospira broomii serovar Hurstbridge str 5399, a genome-scale metabolic model of Leptospira broomii serovar Hurstbridge str 5399. It holds 18 reactions and 18 genes.
The model file names no subsystems; reactions are grouped by the subsystem or pathway that their identifiers have in BiGG, VMH, KEGG or MetaCyc, so a group may be only a fragment of its pathway.

reaction | equation | compartment | EC | gene rule | PMID
3-hydroxyisobutyryl-CoA hydrolase | H2O + (S)-3-Hydroxyisobutyryl-CoA => CoA + H+ + 3-Hydroxy-2-methylpropanoate | cytosol | 3.1.2.4 | WP_010570069.1 | -
Acyl CoA dehydrogenase  isobutyryl CoA | O2 + 2 Isobutyryl-CoA => 2 H2O + 2 2-Methylprop-2-enoyl-CoA | cytosol | 1.3.99.2 | WP_010414100.1 | -
Dihydroxy-acid dehydratase (2,3-dihydroxy-3-methylbutanoate) | (R)-2,3-Dihydroxy-3-methylbutanoate => 3-Methyl-2-oxobutanoate + H2O | cytosol | 4.2.1.9 | WP_010568395.1 or WP_051184878.1 | -
2-isopropylmalate synthase | 3-Methyl-2-oxobutanoate + Acetyl-CoA + H2O => 3-Carboxy-3-hydroxy-4-methylpentanoate + CoA + H+ | cytosol | 2.3.3.13 | WP_010569667.1 or WP_010570711.1 or WP_040911979.1 | -
2-isopropylmalate hydratase | 2-Isopropylmaleate + H2O <=> 3-Carboxy-3-hydroxy-4-methylpentanoate | cytosol | 4.2.1.33 | WP_010570044.1 or (WP_010569894.1 and WP_010570044.1) or (WP_010569894.1 and WP_020987915.1) or (WP_020987863.1 and WP_020987915.1) | -
Valine transaminase | 2-Oxoglutarate + L-Valine <=> 3-Methyl-2-oxobutanoate + L-Glutamate | cytosol | 2.6.1.6 | WP_010571530.1 | -
Valine-pyruvate aminotransferase | 3-Methyl-2-oxobutanoate + L-Alanine => Pyruvate + L-Valine | cytosol | 2.6.1.66 | WP_010571366.1 | -
2-aceto-2-hydroxybutanoate synthase | 2-Oxobutanoate + H+ + Pyruvate => (S)-2-Aceto-2-hydroxybutanoate + CO2 | cytosol | 2.2.1.6 | (WP_010569477.1 and WP_010569478.1) or (WP_010569478.1 and WP_051184928.1) | -
Ketol-acid reductoisomerase (2-Acetolactate) | (S)-2-Aceto-2-hydroxybutanoate + H+ + NADPH <=> (R)-2,3-Dihydroxy-3-methylpentanoate + NADP+ | cytosol | 1.1.1.86 | WP_010571599.1 | -
Dihydroxy-acid dehydratase (2,3-dihydroxy-3-methylpentanoate) | (R)-2,3-Dihydroxy-3-methylpentanoate => (S)-3-Methyl-2-oxopentanoate + H2O | cytosol | 4.2.1.9 | WP_010568395.1 or WP_051184878.1 | -
Isoleucine transaminase | 2-Oxoglutarate + L-Isoleucine <=> (S)-3-Methyl-2-oxopentanoate + L-Glutamate | cytosol | 2.6.1.42 | WP_010571530.1 | -
Leucine transaminase | 2-Oxoglutarate + L-Leucine <=> 4-Methyl-2-oxopentanoate + L-Glutamate | cytosol | 2.6.1.67 | WP_010571530.1 | -
Leucine transaminase (irreversible) | 4-Methyl-2-oxopentanoate + L-Glutamate => 2-Oxoglutarate + L-Leucine | cytosol | 2.6.1.67 | WP_010571530.1 | -
Acetolactate synthase | H+ + 2 Pyruvate => (S)-2-Acetolactate + CO2 | cytosol | 2.2.1.6 | WP_010569477.1 or (WP_010569477.1 and WP_010569478.1) or (WP_010569478.1 and WP_051184928.1) | -
Ketol-acid reductoisomerase (2,3-dihydroxy-3-methylbutanoate) | (R)-2,3-Dihydroxy-3-methylbutanoate + NADP+ <=> (S)-2-Acetolactate + H+ + NADPH | cytosol | 1.1.1.86 | WP_010571599.1 | -
3-isopropylmalate dehydrogenase | 3-Carboxy-2-hydroxy-4-methylpentanoate + NAD+ => 3-Carboxy-4-methyl-2-oxopentanoate + H+ + NADH | cytosol | 1.1.1.85 | WP_010569845.1 | -
2-Oxo-4-methyl-3-carboxypentanoate decarboxylation | 3-Carboxy-4-methyl-2-oxopentanoate + H+ => 4-Methyl-2-oxopentanoate + CO2 | cytosol | 1.1.1.85 | WP_010569845.1 (can also be spontaneous) | -
3-isopropylmalate dehydratase | 3-Carboxy-2-hydroxy-4-methylpentanoate <=> 2-Isopropylmaleate + H2O | cytosol | 4.2.1.33 | WP_010570044.1 or (WP_010569894.1 and WP_010570044.1) or (WP_010569894.1 and WP_020987915.1) or (WP_020987863.1 and WP_020987915.1) | -

Genes: WP_010570069.1, WP_010569477.1, WP_010569478.1, WP_051184928.1, WP_010414100.1, WP_010568395.1, WP_051184878.1, WP_010571530.1, WP_010569845.1, WP_010570044.1, WP_010569894.1, WP_020987915.1, WP_020987863.1, WP_010569667.1, WP_010570711.1, WP_040911979.1, WP_010571599.1, WP_010571366.1